# Solute transport > channels > MCU calcium uniporter complex

Organism: Selaginella moellendorffii
Source: MapMan bin assignment (PLAZA 5.0)

Solute transport > channels > MCU calcium uniporter complex > channel component MCU (1):
SMO340G0209

Solute transport > channels > MCU calcium uniporter complex > regulator component MICU (1):
SMO115G0112

Identifier: 24.3.15
Parent bin: Solute transport > channels
Child terms with annotated genes: Solute transport > channels > MCU calcium uniporter complex > channel component MCU (1); Solute transport > channels > MCU calcium uniporter complex > regulator component MICU (1)
